Secondary metabolism > phenolics > flavonoid biosynthesis
Selaginella moellendorffii, MapMan bin assignment (PLAZA 5.0)

Identifier: 9.2.2
Parent bin: Secondary metabolism > phenolics
Child terms with annotated genes: Secondary metabolism > phenolics > flavonoid biosynthesis > polyketide/acetate pathway (5); Secondary metabolism > phenolics > flavonoid biosynthesis > chalcones (2); Secondary metabolism > phenolics > flavonoid biosynthesis > flavanones (2); Secondary metabolism > phenolics > flavonoid biosynthesis > aurones (12)

Secondary metabolism > phenolics > flavonoid biosynthesis > polyketide/acetate pathway (5):
- SMO137G0175
- SMO256G0002
- SMO336G0042
- SMO348G0003
- SMO358G0666

Secondary metabolism > phenolics > flavonoid biosynthesis > chalcones (2):
SMO353G0043 SMO364G0413

Secondary metabolism > phenolics > flavonoid biosynthesis > flavanones (2):
- SMO172G0159
- SMO358G0139

Secondary metabolism > phenolics > flavonoid biosynthesis > aurones (12):
- SMO114G0148
- SMO117G0049
- SMO143G0226
- SMO172G0098
- SMO172G0121
- SMO198G0044
- SMO235G0040
- SMO246G0008
- SMO246G0010
- SMO246G0019
- SMO347G0346
- SMO364G0782
